Target: TMEM51
Organism: Homo sapiens
Evidence: text mining, prediction, high-throughput screens or automatic expansion of pathway diagrams; not curated as such by hand
Identifier: Q9NW97
Protein name: Transmembrane protein 51

Text-mined or predicted regulation:
- CTCF (Transcriptional repressor CTCF) regulates transcription of TMEM51 [PAZAR, DoRothEA confidence D; PMID 21795385]
- E2F4 (Transcription factor E2F4) regulates transcription of TMEM51 [PAZAR, DoRothEA confidence D; PMID 21247883]
- GATA2 (Endothelial transcription factor GATA-2) regulates transcription of TMEM51 [PAZAR, DoRothEA confidence D; PMID 21808000]
- MITF (Microphthalmia-associated transcription factor) regulates transcription of TMEM51 [PAZAR, DoRothEA confidence D; PMID 21258399]
- TAL1 (T-cell acute lymphocytic leukemia protein 1) regulates transcription of TMEM51 [PAZAR, DoRothEA confidence D; PMID 21795385]
- Transcription factors without a cited paper, each regulates transcription of TMEM51: CEBPA, EGR1, ESR1, FOS, FOXA1, HNF4A, TFAP2C [PAZAR, DoRothEA confidence D]; GATA3 [JASPAR, PAZAR, DoRothEA confidence C]; RAD21 [ENCODE-proximal]; TCF4 [ENCODE-proximal, ReMap, DoRothEA confidence D]